Organism: Homo sapiens

Components:
- LRRC55 (Leucine-rich repeat-containing protein 55, UniProt Q6ZSA7)
- C1orf159 (Uncharacterized protein C1orf159, UniProt Q96HA4)

hu.MAP: huMAP3_05698.1
Evidence: machine learning method evidence used in automatic assertion (ECO:0008004)

Complex: Predicted complex C1orf159-LRRC55
Complex Portal accession: CPX-21632